Organism: Daucus carota
Source: MapMan bin assignment (PLAZA 5.0)

Genes assigned to this bin (1):
- DCAR_003071

MapMan bin: Cell cycle organisation > cytokinesis > cell-plate formation > protein kinase (alpha-AURORA/AUR)
Identifier: 13.4.2.1
Parent bin: Cell cycle organisation > cytokinesis > cell-plate formation
